A KEGG organism pathway
Organism: Novosphingobium sp. PP1Y (Prokaryotes > Bacteria > Alphaproteobacteria > Novosphingobium)
Derived from the reference map by orthology, which does not show that the pathway is active here.

Genes
  PP1Y_AT33904: endonuclease III [K10773; EC 3.2.2.-, 4.2.99.18]
  PP1Y_AT866: uracil-DNA glycosylase [K03648; EC 3.2.2.27]
  PP1Y_AT5127: A/G-specific adenine glycosylase [K03575; EC 3.2.2.31]
  PP1Y_AT33834: formamidopyrimidine-DNA glycosylase [K10563; EC 3.2.2.23, 4.2.99.18]
  PP1Y_AT7321: DNA-3-methyladenine glycosylase II [K01247; EC 3.2.2.21]
  PP1Y_AT13273: uracil-DNA glycosylase superfamily protein [K21929; EC 3.2.2.27]
  PP1Y_AT30103: conserved hypothetical protein [K21929; EC 3.2.2.27]
  PP1Y_AT37229: exodeoxyribonuclease III [K01142; EC 3.1.11.2]
  PP1Y_AT9058: exodeoxyribonuclease III [K01142; EC 3.1.11.2]
  PP1Y_AT4126: DNA polymerase I [K02335; EC 2.7.7.7]
  PP1Y_AT24591: single-stranded-DNA-specific exonuclease [K07462; EC 3.1.-.-]
  PP1Y_AT30726: DNA ligase (NAD+) [K01972; EC 6.5.1.2]

This pathway is Base excision repair - Novosphingobium sp. PP1Y.
KEGG pathway npp03410
Class: Genetic Information Processing > Replication and repair
